# Pathogenic Escherichia coli infection - Pantoea agglomerans C410P1
KEGG pathway pagc05130
Organism: Pantoea agglomerans C410P1 (Prokaryotes > Bacteria > Enterobacteria > Pantoea)
The steps and any description are KEGG's general ones. This genome's genes are matched to them by orthology.
Class: Human Diseases > Infectious disease: bacterial

Enteropathogenic E. coli (EPEC) and enterohemorrhagic E. coli (EHEC) are closely related pathogenic strains of Escherichia coli. The hallmark of EPEC/EHEC infections is induction of attaching and effacing (A/E) lesions that damage intestinal epithelial cells. The capacity to form A/E lesions is encoded mainly by the locus of enterocyte effacement (LEE) pathogenicity island. Tir, Map, EspF, EspG are known LEE-encoded effector proteins secreted via the type III secretion system, which is also LEE-encoded, into the host cell. EPEC and EHEC Tir's link the extracellular bacterium to the cell cytoskeleton. Map and EspF are involved in mitochondrion membrane permeabilization. EspG interacts with tubulins and stimulates microtubule destabilization. LEE-encoded adhesin or intimin (Eae) is exported via the general secretory pathway to the periplasm, where it is inserted into the outer membrane. In addition to Tir, two potential host cell-carried intimin receptors, beta1 integrin (ITGB1) and nucleolin (NCL), have so far been identified. The distinguishing feature of EHEC is the elaboration of Shiga-like toxin (Stx). Stx cleaves ribosomal RNA, thereby disrupting protein synthesis and killing the intoxicated epithelial or endothelial cells.

Genes
BEE12_17700: type I glyceraldehyde-3-phosphate dehydrogenase [K00134; EC 1.2.1.12]
